Tetrahydrofolate biosynthesis in Arenimonas fontis

Class: Cofactor biosynthesis. Proteins placed by automatic annotation (unreviewed entries).

Sub-pathway: 2-amino-4-hydroxy-6-hydroxymethyl-7,8-dihydropteridine diphosphate from 7,8-dihydroneopterin triphosphate
Step 3 of 4: dihydroneopterin aldolase (EC 4.1.2.25); 7,8-dihydroneopterin epimerase (EC 5.1.99.8). Genes: folB (F0415_11405, A0A5B2ZA22)
  7,8-dihydroneopterin = 6-hydroxymethyl-7,8-dihydropterin + glycolaldehyde [RHEA:10540]
  7,8-dihydroneopterin = 7,8-dihydromonapterin [RHEA:45328]

Sub-pathway: 7,8-dihydrofolate from 2-amino-4-hydroxy-6-hydroxymethyl-7,8-dihydropteridine diphosphate and 4-aminobenzoate
Step 1 of 2: dihydropteroate synthase (EC 2.5.1.15). Genes: folP (F0415_03775, A0A5B2ZF81)
  (7,8-dihydropterin-6-yl)methyl diphosphate + 4-aminobenzoate = 7,8-dihydropteroate + diphosphate [RHEA:19949]
Step 2 of 2: tetrahydrofolate synthase (EC 6.3.2.17); dihydrofolate synthase (EC 6.3.2.12). Genes: folC (F0415_04165, A0A5B2ZCK7)
  (6S)-5,6,7,8-tetrahydrofolyl-(gamma-L-Glu)(n) + L-glutamate + ATP = (6S)-5,6,7,8-tetrahydrofolyl-(gamma-L-Glu)(n+1) + ADP + phosphate + H(+) [RHEA:10580]
  7,8-dihydropteroate + L-glutamate + ATP = 7,8-dihydrofolate + ADP + phosphate + H(+) [RHEA:23584]
  (6R)-5,10-methylenetetrahydrofolyl-(gamma-L-Glu)(n) + L-glutamate + ATP = (6R)-5,10-methylenetetrahydrofolyl-(gamma-L-Glu)(n+1) + ADP + phosphate + H(+) [RHEA:51912]
  10-formyltetrahydrofolyl-(gamma-L-Glu)(n) + L-glutamate + ATP = 10-formyltetrahydrofolyl-(gamma-L-Glu)(n+1) + ADP + phosphate + H(+) [RHEA:51904]

Sub-pathway: 5,6,7,8-tetrahydrofolate from 7,8-dihydrofolate
Step 1 of 1: dihydrofolate reductase (EC 1.5.1.3). Genes: F0415_12085 (A0A5B2Z445)
  (6S)-5,6,7,8-tetrahydrofolate + NADP(+) = 7,8-dihydrofolate + NADPH + H(+) [RHEA:15009]

Not placed at a step:
Other members. Genes: folK (F0415_11410, A0A5B2Z8Z1), folK (F0415_02695, A0A5B2ZBQ9)
